Organism: Leptospira perdikensis. Proteins placed by automatic annotation (unreviewed entries).

Sub-pathway: 5-aminolevulinate from L-glutamyl-tRNA(Glu)
Step 2 of 2: glutamate-1-semialdehyde 2,1-aminomutase (EC 5.4.3.8). Genes: hemL (EHQ49_18305, A0A4R9J4Y8)
  (S)-4-amino-5-oxopentanoate = 5-aminolevulinate [RHEA:14265]

Sub-pathway: coproporphyrinogen-III from 5-aminolevulinate
Step 1 of 4: porphobilinogen synthase (EC 4.2.1.24). Genes: hemB (EHQ49_18310, A0A4R9J7C8)
  2 5-aminolevulinate = porphobilinogen + 2 H2O + H(+) [RHEA:24064]

Sub-pathway: protoporphyrinogen-IX from coproporphyrinogen-III (AdoMet route)
Step 1 of 1: coproporphyrinogen dehydrogenase (EC 1.3.98.3). Genes: hemN (EHQ49_18295, A0A4R9J7G0)
  coproporphyrinogen III + 2 S-adenosyl-L-methionine = protoporphyrinogen IX + 2 5'-deoxyadenosine + 2 L-methionine + 2 CO2 [RHEA:15425]

Pathway: protoporphyrin-IX biosynthesis (porphyrin-containing compound metabolism) in Leptospira perdikensis.
